Photosynthesis > photophosphorylation > photosystem I > LHC-I complex > component LHCa6
Secale cereale, MapMan bin assignment (PLAZA 5.0)

Identifier: 1.1.4.1.6
Parent bin: Photosynthesis > photophosphorylation > photosystem I > LHC-I complex

Genes assigned to this bin (1):
- GWHGASIY026192
